Lyases: carbon-carbon lyases (EC 4.1) in the metabolic network rhea_NITMS of Nitrosopumilus maritimus (strain SCM1)

- arginine decarboxylase: CO2 + agmatine <=> H(+) + L-arginine [generic compartment 1]. Genes: NMAR_RS06340. EC 4.1.1.19
